Organism: Erigeron canadensis
Source: MapMan bin assignment (PLAZA 5.0)

Genes assigned to this bin (1):
- ECA236G3503

MapMan bin: Cell cycle organisation > organelle division > plastid division > dynamin-like protein (ARC5)
Identifier: 13.6.1.3
Parent bin: Cell cycle organisation > organelle division > plastid division
